Protein modification > cysteine disulfide formation > chloroplast > protein disulfide isomerase (SCO2/CYO1)
Chlamydomonas reinhardtii, MapMan bin assignment (PLAZA 5.0)

Identifier: 18.12.2.3
Parent bin: Protein modification > cysteine disulfide formation > chloroplast

Genes assigned to this bin (1):
- CHLRE_07g339200v5 (uncharacterized protein)
